Glycolysis / Gluconeogenesis - Trichogramma pretiosum
KEGG pathway tpre00010
Organism: Trichogramma pretiosum (Eukaryotes > Animals > Insects > Hymenoptera)
Genes are placed on KEGG's reference pathway by orthology. The organism may not use every step.
Class: Metabolism > Carbohydrate metabolism

Glycolysis (Embden-Meyerhof pathway), glucose => pyruvate (module M00001, complete in this genome)
1) alpha-D-Glucose => alpha-D-Glucose 6-phosphate. ATP + alpha-D-Glucose <=> ADP + alpha-D-Glucose 6-phosphate (R01786, EC 2.7.1.1). Catalysed by hexokinase: Hex-A (106648956). Alternatively: alpha-D-Glucose + ADP <=> alpha-D-Glucose 6-phosphate + AMP (R09085, EC 2.7.1.147). Catalysed by ADP-dependent glucokinase: 106651382.
2) alpha-D-Glucose 6-phosphate <=> D-Fructose 6-phosphate (R13199, EC 5.3.1.9). Catalysed by glucose-6-phosphate isomerase: Pgi (106652252).
3) D-Fructose 6-phosphate => D-Fructose 1,6-bisphosphate. ATP + D-Fructose 6-phosphate <=> ADP + D-Fructose 1,6-bisphosphate (R00756, EC 2.7.1.11). Catalysed by 6-phosphofructokinase 1: Pfk (106653752).
4) D-Fructose 1,6-bisphosphate <=> Glycerone phosphate + D-Glyceraldehyde 3-phosphate (R01068, EC 4.1.2.13). Catalysed by fructose-bisphosphate aldolase, class I: Ald1 (106653223).
5) Glycerone phosphate <=> D-Glyceraldehyde 3-phosphate. D-Glyceraldehyde 3-phosphate <=> Glycerone phosphate (R01015, EC 5.3.1.1). Catalysed by triosephosphate isomerase (TIM): Tpi (106652889).
6) D-Glyceraldehyde 3-phosphate <=> 3-Phospho-D-glyceroyl phosphate. D-Glyceraldehyde 3-phosphate + Orthophosphate + NAD+ <=> 3-Phospho-D-glyceroyl phosphate + NADH + H+ (R01061, EC 1.2.1.12). Catalysed by glyceraldehyde 3-phosphate dehydrogenase (phosphorylating): 106654784.
7) 3-Phospho-D-glyceroyl phosphate <=> 3-Phospho-D-glycerate. ATP + 3-Phospho-D-glycerate <=> ADP + 3-Phospho-D-glyceroyl phosphate (R01512, EC 2.7.2.3). Catalysed by phosphoglycerate kinase: Pgk (106657574).
8) 3-Phospho-D-glycerate <=> 2-Phospho-D-glycerate. 2-Phospho-D-glycerate <=> 3-Phospho-D-glycerate (R01518, EC 5.4.2.11). Catalysed by 2,3-bisphosphoglycerate-dependent phosphoglycerate mutase: Pglym78 (106649304).
9) 2-Phospho-D-glycerate <=> Phosphoenolpyruvate. 2-Phospho-D-glycerate <=> Phosphoenolpyruvate + H2O (R00658, EC 4.2.1.11). Catalysed by enolase 1/2/3: 111693870, Eno (106654088).
10) Phosphoenolpyruvate => Pyruvate. ATP + Pyruvate <=> ADP + Phosphoenolpyruvate (R00200, EC 2.7.1.40). Catalysed by pyruvate kinase: 106653890.

Gluconeogenesis, oxaloacetate => fructose-6P (module M00003, complete in this genome)
1) Oxaloacetate => Phosphoenolpyruvate. GTP + Oxaloacetate <=> GDP + Phosphoenolpyruvate + CO2 (R00431, EC 4.1.1.32). Catalysed by phosphoenolpyruvate carboxykinase (GTP): 106652580. Alternatively: ITP + Oxaloacetate <=> IDP + Phosphoenolpyruvate + CO2 (R00726, EC 4.1.1.32). Catalysed by phosphoenolpyruvate carboxykinase (GTP): 106652580.
2) Phosphoenolpyruvate <=> 2-Phospho-D-glycerate. Reaction R00658 (111693870, Eno), as in step 9 of module M00001.
3) 2-Phospho-D-glycerate <=> 3-Phospho-D-glycerate. Reaction R01518 (Pglym78), as in step 8 of module M00001.
4) 3-Phospho-D-glycerate <=> 3-Phospho-D-glyceroyl phosphate. Reaction R01512 (Pgk), as in step 7 of module M00001.
5) 3-Phospho-D-glyceroyl phosphate <=> D-Glyceraldehyde 3-phosphate. Reaction R01061 (106654784), as in step 6 of module M00001.
6) D-Glyceraldehyde 3-phosphate <=> Glycerone phosphate. Reaction R01015 (Tpi), as in step 5 of module M00001.
7) Glycerone phosphate + D-Glyceraldehyde 3-phosphate <=> D-Fructose 1,6-bisphosphate. Reaction R01068 (Ald1), as in step 4 of module M00001.
8) D-Fructose 1,6-bisphosphate => D-Fructose 6-phosphate. D-Fructose 1,6-bisphosphate + H2O <=> D-Fructose 6-phosphate + Orthophosphate (R00762, EC 3.1.3.11). Catalysed by fructose-1,6-bisphosphatase I: fbp (106654439).

Pyruvate oxidation, pyruvate => acetyl-CoA (module M00307, complete in this genome)
1) Pyruvate + Thiamin diphosphate => 2-(alpha-Hydroxyethyl)thiamine diphosphate. Pyruvate + Thiamin diphosphate <=> 2-(alpha-Hydroxyethyl)thiamine diphosphate + CO2 (R00014, EC 1.2.4.1). Catalysed by pyruvate dehydrogenase E1 component subunit alpha: 106659609; pyruvate dehydrogenase E1 component subunit beta: Pdhb (106657862), 106657951.
2) 2-(alpha-Hydroxyethyl)thiamine diphosphate + Enzyme N6-(lipoyl)lysine <=> [Dihydrolipoyllysine-residue acetyltransferase] S-acetyldihydrolipoyllysine + Thiamin diphosphate (R03270, EC 1.2.4.1). Catalysed by pyruvate dehydrogenase E1 component subunit alpha: 106659609; pyruvate dehydrogenase E1 component subunit beta: Pdhb, 106657951.
3) [Dihydrolipoyllysine-residue acetyltransferase] S-acetyldihydrolipoyllysine <=> Acetyl-CoA + Enzyme N6-(dihydrolipoyl)lysine. Acetyl-CoA + Enzyme N6-(dihydrolipoyl)lysine <=> CoA + [Dihydrolipoyllysine-residue acetyltransferase] S-acetyldihydrolipoyllysine (R02569, EC 2.3.1.12). Catalysed by pyruvate dehydrogenase E2 component (dihydrolipoyllysine-residue acetyltransferase): muc (106659029), 106650596.
* Alternative to steps 1-3: Pyruvate => Acetyl-CoA. Pyruvate + CoA + NAD+ <=> Acetyl-CoA + CO2 + NADH + H+ (R00209, EC 1.2.1.104). Catalysed by pyruvate dehydrogenase E1 component subunit alpha: 106659609; pyruvate dehydrogenase E1 component subunit beta: Pdhb, 106657951; dihydrolipoyl dehydrogenase: 106652612; pyruvate dehydrogenase E2 component (dihydrolipoyllysine-residue acetyltransferase): muc, 106650596.
4) Enzyme N6-(dihydrolipoyl)lysine <=> Enzyme N6-(lipoyl)lysine. Enzyme N6-(dihydrolipoyl)lysine + NAD+ <=> Enzyme N6-(lipoyl)lysine + NADH + H+ (R07618, EC 1.8.1.4). Catalysed by dihydrolipoyl dehydrogenase: 106652612.

Further reactions
* alpha-D-Glucose <=> beta-D-Glucose (R01602, EC 5.1.3.3). Catalysed by aldose 1-epimerase: 106652589.
* beta-D-Glucose => beta-D-Glucose 6-phosphate. ATP + beta-D-Glucose <=> ADP + beta-D-Glucose 6-phosphate (R01600, EC 2.7.1.1). Catalysed by hexokinase: Hex-A.
* beta-D-Glucose <=> beta-D-Glucose 6-phosphate. beta-D-Glucose + ADP <=> beta-D-Glucose 6-phosphate + AMP (R09086, EC 2.7.1.147). Catalysed by ADP-dependent glucokinase: 106651382.
* alpha-D-Glucose 6-phosphate <=> beta-D-Glucose 6-phosphate (R02739, EC 5.1.3.15, 5.3.1.9). Catalysed by glucose-6-phosphate 1-epimerase: 106653200; glucose-6-phosphate isomerase: Pgi.
* alpha-D-Glucose 6-phosphate <=> beta-D-Fructose 6-phosphate (R02740, EC 5.3.1.9). Catalysed by glucose-6-phosphate isomerase: Pgi.
* 2,3-Bisphospho-D-glycerate => 2-Phospho-D-glycerate. 2,3-Bisphospho-D-glycerate + H2O <=> 2-Phospho-D-glycerate + Orthophosphate (R09532, EC 3.1.3.80). Catalysed by multiple inositol-polyphosphate phosphatase / 2,3-bisphosphoglycerate 3-phosphatase: 106657787, 106657786, 106657876, 106657927, 106651102.
* Acetate => Acetyl-CoA. ATP + Acetate + CoA <=> AMP + Diphosphate + Acetyl-CoA (R00235, EC 6.2.1.1). Catalysed by acetyl-CoA synthetase: AcCoAS (106659145).
* Acetaldehyde <=> Acetate. Acetaldehyde + NAD+ + H2O <=> Acetate + NADH + H+ (R00710, EC 1.2.1.3). Catalysed by aldehyde dehydrogenase (NAD+): 106656268, Aldh (106650943), 106656269.
* Acetaldehyde <=> Acetate. Acetaldehyde + NADP+ + H2O <=> Acetate + NADPH + H+ (R00711, EC 1.2.1.5). Catalysed by aldehyde dehydrogenase (NAD(P)+): Aldh-III (106660199).
* (S)-Lactate <=> Pyruvate. (S)-Lactate + NAD+ <=> Pyruvate + NADH + H+ (R00703, EC 1.1.1.27). Catalysed by L-lactate dehydrogenase: 106658787, 106658351.
* Ethanol <=> Acetaldehyde. Ethanol + NADP+ <=> Acetaldehyde + NADPH + H+ (R00746, EC 1.1.1.2). Catalysed by alcohol dehydrogenase (NADP+): 106648890, 106649902, 106655979, 106652242, 106652249, 106652259, 106652353, 106653845, 106658142.
* Ethanol <=> Acetaldehyde. Ethanol + NAD+ <=> Acetaldehyde + NADH + H+ (R00754, EC 1.1.1.1). Catalysed by S-(hydroxymethyl)glutathione dehydrogenase / alcohol dehydrogenase: Fdh (106655696).
* D-Glucose 1-phosphate <=> alpha-D-Glucose 6-phosphate (R00959, EC 5.4.2.2). Catalysed by phosphoglucomutase: Pgm1 (106658747); phosphoglucomutase / phosphopentomutase: Pgm2a (106660371).

Modules complete in this genome
* Glycolysis, core module involving three-carbon compounds (M00002)
* Gluconeogenesis, oxaloacetate => fructose-6P (M00003)
* Glycolysis (Embden-Meyerhof pathway), glucose => pyruvate (M00001)
* Pyruvate oxidation, pyruvate => acetyl-CoA (M00307)
